Organism: Chenopodium quinoa
Source: MapMan bin assignment (PLAZA 5.0)

Genes assigned to this bin (2):
- LOC110732416 (light-harvesting complex-like protein 3 isotype 1, chloroplastic)
- LOC110730297 (light-harvesting complex-like protein 3 isotype 1, chloroplastic)

MapMan bin: Photosynthesis > photophosphorylation > photosystem II > assembly > LHCII-stabilizing factor  (SEP3)
Identifier: 1.1.1.3.23
Parent bin: Photosynthesis > photophosphorylation > photosystem II > assembly
